Tetrahydrofolate interconversion in Dyella jiangningensis

Class: One-carbon metabolism. Proteins placed by automatic annotation (unreviewed entries).

Member: glycine hydroxymethyltransferase (EC 2.1.2.1). Genes: glyA (CA260_03960, A0A328PA03)
  (6R)-5,10-methylene-5,6,7,8-tetrahydrofolate + glycine + H2O = (6S)-5,6,7,8-tetrahydrofolate + L-serine [RHEA:15481]
Member: methylenetetrahydrofolate reductase (NADH) (EC 1.5.1.54); methylenetetrahydrofolate reductase [NAD(P)H] (EC 1.5.1.20). Genes: CA260_02995 (A0A328P8P4)
  (6S)-5-methyl-5,6,7,8-tetrahydrofolate + NAD(+) = (6R)-5,10-methylene-5,6,7,8-tetrahydrofolate + NADH + H(+) [RHEA:19821]
Member: methenyltetrahydrofolate cyclohydrolase (EC 3.5.4.9); methylenetetrahydrofolate dehydrogenase (NADP(+)) (EC 1.5.1.5). Genes: folD (CA260_11815, A0A328P4Q8)
  (6R)-5,10-methenyltetrahydrofolate + H2O = (6R)-10-formyltetrahydrofolate + H(+) [RHEA:23700]
  (6R)-5,10-methylene-5,6,7,8-tetrahydrofolate + NADP(+) = (6R)-5,10-methenyltetrahydrofolate + NADPH [RHEA:22812]
